One subsystem of model_VN_M9_vio-fad (27410/group-assignment-2021-group_1_vibrio_natriegens_2021), a genome-scale metabolic model of Vibrio natriegens NBRC 15636 = ATCC 14048 = DSM 759: 5 reactions and 5 genes.
The model file names no subsystems; reactions are grouped by the subsystem or pathway that their identifiers have in BiGG, VMH, KEGG or MetaCyc, so a group may be only a fragment of its pathway.

reaction | equation | compartment | EC | gene rule | PMID
L-alanine dehydrogenase | L-Alanine + H2O + Nicotinamide adenine dinucleotide => H+ + Nicotinamide adenine dinucleotide - reduced + Ammonium + Pyruvate | cytosol | 1.4.1.1 | WP_014231457.1 | -
Carboxyspermidine dehydrogenase | L-Aspartate 4-semialdehyde + H+ + Nicotinamide adenine dinucleotide phosphate - reduced + Putrescine => H2O + Nicotinamide adenine dinucleotide phosphate + Carboxyspermidine | cytosol | 1.5.1.43 | WP_014232392.1 | -
Carboxynorspermidine decarboxylase | H+ + Carboxyspermidine => CO2 + Spermidine | cytosol | 4.1.1.96 | WP_014232391.1 | -
Ornithine transacetylase | N2-Acetyl-L-ornithine + L-Glutamate <=> N-Acetyl-L-glutamate + Ornithine | cytosol | 2.3.1.35 | WP_020333656.1 | -
Phenylacetate-CoA ligase (hydroxyphenylacetate) | ATP + Coenzyme A + 4-Hydroxyphenylacetate => AMP + Diphosphate + 4 Hydroxyphenylacetyl CoA C29H42N7O18P3S | cytosol | 6.2.1.- | WP_020333764.1 | -

Genes: WP_014231457.1, WP_014232391.1, WP_014232392.1, WP_020333656.1, WP_020333764.1

Subsystem: Amino Acid Metabolism